Organism: Cannabis sativa
Source: PlantRegMap
Method: promoter scan with the factor's binding motif, no further support

Genes with the motif in their promoter (197):
PK00651.1, PK00864.1, PK01073.1, PK01073.3, PK01102.4_2, PK01301.1, PK01417.1_7, PK01615.1_5, PK02079.1, PK02128.1, PK02325.4, PK02437.1, PK02506.3, PK02510.4, PK02789.4_2, PK02960.1_2, PK02960.1_3, PK02987.2_42, PK02987.2_6, PK02987.4_10, PK02987.4_51, PK03167.2, PK03167.2_2, PK03237.1, PK03237.2,
PK03347.1_4, PK03731.1, PK03779.1, PK04004.1_5, PK04483.1, PK04560.1, PK04667.3, PK04702.1_40, PK04705.2, PK04844.4, PK04844.6, PK05489.1, PK05552.1, PK05697.1, PK05787.1, PK05787.1_2, PK05880.1, PK05880.1_2, PK05989.1, PK05989.1_2, PK06154.1_2, PK06341.1, PK06411.1_2, PK06411.2_2, PK06614.4_193,
PK07098.2, PK07098.2_2, PK07101.1, PK08298.1, PK08579.1, PK08943.1, PK08943.2, PK09305.1_3, PK10032.1_8, PK10169.1, PK10405.2, PK10840.1_2, PK10983.5_32, PK11176.6, PK11261.4_3, PK11323.1, PK11323.2, PK11558.1, PK11751.1_2, PK11776.1_4, PK11834.1_2, PK11843.1_3, PK11928.1, PK12132.23, PK12651.1,
PK12651.1_3, PK12755.1_3, PK12755.1_4, PK12841.1, PK12985.1_3, PK13014.1, PK13096.1, PK13110.1, PK13497.1_3, PK13497.1_4, PK13497.1_5, PK13564.1, PK13601.2_2, PK13997.1_2, PK13997.1_3, PK14257.1, PK14261.2, PK14278.15, PK14278.5, PK14283.1_3, PK14283.1_4, PK14283.1_5, PK14283.2_3, PK14283.2_4, PK14283.2_5,
PK14285.1_4, PK14548.1_34, PK14665.3_2, PK14665.7, PK14719.1, PK14719.1_2, PK14798.1, PK14918.1, PK15169.1, PK15246.1, PK15358.1, PK15393.1, PK15393.2, PK15594.1_2, PK15770.1_3, PK15907.1_3, PK15926.2, PK15999.1, PK16106.1, PK16191.1_3, PK16297.1_3, PK16701.1_3, PK16701.1_5, PK16818.1_2, PK16925.1,
PK16963.1, PK17260.1_3, PK17529.1_4, PK17732.1, PK18039.2, PK18413.1, PK19106.1_4, PK19581.1_2, PK19581.1_3, PK19771.1, PK19779.1, PK20763.1, PK20833.1, PK21005.1, PK21005.1_6, PK21603.1, PK21940.1, PK22115.1, PK22115.1_2, PK22115.1_3, PK22366.1_8, PK22782.2, PK22787.1_2, PK22914.1, PK22914.1_4,
PK23186.1, PK23242.1, PK23509.1_2, PK23631.1, PK23710.1, PK23932.1, PK24197.1, PK24197.1_2, PK24197.1_3, PK24273.1, PK24316.1, PK24725.1, PK24725.1_2, PK24725.1_3, PK25161.1_3, PK25703.1, PK25703.1_2, PK25743.1, PK25745.1, PK25811.1, PK25872.1, PK26034.1, PK26078.1, PK26078.1_5, PK26163.1,
PK26178.1, PK26837.1, PK26961.1, PK27111.1, PK27631.1, PK27631.1_2, PK27896.1_2, PK27896.1_4, PK28324.1, PK28324.1_2, PK28368.1, PK28921.1, PK28926.1, PK29240.1_2, PK29250.1_2, PK29280.1, PK29314.1, PK29449.1_2, PK29449.1_3, PK29475.1, PK29475.1_2, PK29663.1

Regulon: PK05989.1 targets
